L-methionine biosynthesis via salvage pathway in Campylobacter novaezeelandiae

Class: Amino-acid biosynthesis. Proteins placed by automatic annotation (unreviewed entries).

Other members. Genes: DU473_01515 (A0A4Q9JVB2)
